A KEGG organism pathway
Organism: Mycobacterium kansasii ATCC 12478 (Prokaryotes > Bacteria > Actinomycetota > Mycobacterium)
The steps and any description are KEGG's general ones. This genome's genes are matched to them by orthology.
Only part of this genome's gene assignments is listed here.

[Reactions]
- 2-Hydroxy-2,4-pentadienoate => 4-Hydroxy-2-oxopentanoate. 2-Hydroxy-2,4-pentadienoate + H2O <=> 4-Hydroxy-2-oxopentanoate (R02601, EC 4.2.1.80). Catalysed by 2-keto-4-pentenoate hydratase: MKAN_11845, MKAN_22335.
- 4-Hydroxy-2-oxopentanoate => Pyruvate + Acetaldehyde. Acetaldehyde + Pyruvate <=> 4-Hydroxy-2-oxopentanoate (R00750, EC 4.1.3.39). Catalysed by 4-hydroxy 2-oxovalerate aldolase: MKAN_11835, MKAN_22345.
- Acetaldehyde => Acetyl-CoA. Acetaldehyde + CoA + NAD+ <=> Acetyl-CoA + NADH + H+ (R00228, EC 1.2.1.10). Catalysed by acetaldehyde dehydrogenase: MKAN_11840, MKAN_22340.

Name of this pathway: Dioxin degradation - Mycobacterium kansasii ATCC 12478
KEGG pathway mkn00621
Class: Metabolism > Xenobiotics biodegradation and metabolism
